A KEGG organism pathway
Organism: Pantoea ananatis PA13 (Prokaryotes > Bacteria > Enterobacteria > Pantoea)
Projected from a reference pathway through KEGG orthologs, so not all of it need apply to this organism.

Reaction sequence 1:
1) UDP-glucose => UDP-glucuronate. UDP-glucose + H2O + 2 NAD+ <=> UDP-glucuronate + 2 NADH + 2 H+ (R00286, EC 1.1.1.22). Catalysed by UDPglucose 6-dehydrogenase: PAGR_g2000.
2) UDP-glucuronate <=> UDP-D-galacturonate (R01385, EC 5.1.3.6). Catalysed by UDP-glucuronate 4-epimerase: PAGR_g2001.

Reaction sequence 2 (genes listed for only part of it):
1) Ascorbate => L-Ascorbate 6-phosphate. Protein N(pi)-phospho-L-histidine + Ascorbate <=> Protein histidine + L-Ascorbate 6-phosphate (R07671, EC 2.7.1.194). Catalysed by ascorbate PTS system EIIA or EIIAB component: PAGR_g0857, PAGR_g2242; ascorbate PTS system EIIB component: PAGR_g0856, PAGR_g2246; ascorbate PTS system EIIC component: PAGR_g0855, PAGR_g2245.
2) L-Ascorbate 6-phosphate => 3-Dehydro-L-gulonate 6-phosphate. Reaction R07677. No gene is listed for this step.
3) 3-Dehydro-L-gulonate 6-phosphate => L-Xylulose 5-phosphate. 3-Dehydro-L-gulonate 6-phosphate + H+ <=> L-Xylulose 5-phosphate + CO2 (R07125, EC 4.1.1.85). Catalysed by 3-dehydro-L-gulonate-6-phosphate decarboxylase: PAGR_g3917.
4) L-Xylulose 5-phosphate => L-Ribulose 5-phosphate. L-Ribulose 5-phosphate <=> L-Xylulose 5-phosphate (R03244, EC 5.1.3.22). Catalysed by L-ribulose-5-phosphate 3-epimerase: PAGR_g3918.
5) L-Ribulose 5-phosphate <=> D-Xylulose 5-phosphate (R05850, EC 5.1.3.4). Catalysed by L-ribulose-5-phosphate 4-epimerase: PAGR_g2050, PAGR_g3919.

Further reactions:
  beta-D-Glucuronoside => D-Glucuronate. H2O + beta-D-Glucuronoside <=> D-Glucuronate + Alcohol (R01478, EC 3.2.1.31). Catalysed by beta-glucuronidase: PAGR_g2524.
  L-Gulonate <=> L-Gulono-1,4-lactone. L-Gulono-1,4-lactone + H2O <=> L-Gulonate (R02933, EC 3.1.1.17). Catalysed by gluconolactonase: PAGR_g1085, PAGR_g3912.
  D-Glucuronolactone <=> D-Glucarate. D-Glucuronolactone + NAD+ + 2 H2O <=> D-Glucarate + NADH + H+ (R02957, EC 1.2.1.3). Catalysed by aldehyde dehydrogenase (NAD+): PAGR_g1613, PAGR_g2167.
  D-Glucarate <=> 5-Dehydro-4-deoxy-D-glucarate. D-Glucarate <=> 5-Dehydro-4-deoxy-D-glucarate + H2O (R02752, EC 4.2.1.40). Catalysed by glucarate dehydratase: PAGR_g0951.
  2,5-Dioxopentanoate <=> 2-Oxoglutarate. 2,5-Dioxopentanoate + NADP+ + H2O <=> 2-Oxoglutarate + NADPH + H+ (R00264, EC 1.2.1.3). Catalysed by aldehyde dehydrogenase (NAD+): PAGR_g1613, PAGR_g2167.
  5-Dehydro-4-deoxy-D-glucarate <=> 2-Hydroxy-3-oxopropanoate + Pyruvate. 5-Dehydro-4-deoxy-D-glucarate <=> Pyruvate + 2-Hydroxy-3-oxopropanoate (R02754, EC 4.1.2.20). Catalysed by 2-dehydro-3-deoxyglucarate aldolase: PAGR_g0952.
  2-Hydroxy-3-oxopropanoate + Pyruvate <=> 2-Dehydro-3-deoxy-D-glucarate (R03277, EC 4.1.2.20). Catalysed by 2-dehydro-3-deoxyglucarate aldolase: PAGR_g0952.
  D-Glucarate <=> 2-Dehydro-3-deoxy-D-glucarate. D-Glucarate <=> 2-Dehydro-3-deoxy-D-glucarate + H2O (R08056, EC 4.2.1.40). Catalysed by glucarate dehydratase: PAGR_g0951.
  L-Galactonate => D-Tagaturonate. L-Galactonate + NAD+ <=> D-Tagaturonate + NADH + H+ (R12146, EC 1.1.1.414). Catalysed by L-galactonate 5-dehydrogenase: PAGR_g0234.
  3-Dehydro-L-gulonate <=> (4R,5S)-4,5,6-Trihydroxy-2,3-dioxohexanoate. 3-Dehydro-L-gulonate + NAD+ <=> (4R,5S)-4,5,6-Trihydroxy-2,3-dioxohexanoate + NADH + H+ (R02637, EC 1.1.1.130). Catalysed by 3-dehydro-L-gulonate 2-dehydrogenase: PAGR_g3913.
  3-Dehydro-L-gulonate <=> (4R,5S)-4,5,6-Trihydroxy-2,3-dioxohexanoate. 3-Dehydro-L-gulonate + NADP+ <=> (4R,5S)-4,5,6-Trihydroxy-2,3-dioxohexanoate + NADPH + H+ (R02639, EC 1.1.1.130). Catalysed by 3-dehydro-L-gulonate 2-dehydrogenase: PAGR_g3913.
  D-Galactarate <=> 5-Dehydro-4-deoxy-D-glucarate. D-Galactarate <=> 5-Dehydro-4-deoxy-D-glucarate + H2O (R05608, EC 4.2.1.42). Catalysed by galactarate dehydratase: PAGR_g0948; L-talarate/galactarate dehydratase: PAGR_g2896.
  3-Dehydro-L-gulonate => 3-Dehydro-L-gulonate 6-phosphate. 3-Dehydro-L-gulonate + ATP <=> 3-Dehydro-L-gulonate 6-phosphate + ADP (R07127, EC 2.7.1.53). Catalysed by L-xylulokinase: PAGR_g3916.

The pathway described above: Ascorbate and aldarate metabolism - Pantoea ananatis PA13
KEGG pathway paq00053
Class: Metabolism > Carbohydrate metabolism

Modules complete in this genome:
  UDP-GlcA/GalA biosynthesis, UDP-Glc => UDP-GlcA => UDP-GalA (M00999)
